Organism: Triticum dicoccoides
Source: MapMan bin assignment (PLAZA 5.0)

Genes assigned to this bin (4):
TRIDC1AG015550, TRIDC1BG019250, TRIDC1BG030500, TRIDC1AG058540

MapMan bin: Protein biosynthesis > ribosome biogenesis > small ribosomal subunit (SSU) > SSU proteome > component RPS27a
Identifier: 17.1.3.1.29
Parent bin: Protein biosynthesis > ribosome biogenesis > small ribosomal subunit (SSU) > SSU proteome
